EMBL GEMs Paenibacillus herberti R33: Cysteine Metabolism
Organism: Paenibacillus herberti R33
15 reactions and 15 genes.
The model file names no subsystems; reactions are grouped by the subsystem or pathway that their identifiers have in BiGG, VMH, KEGG or MetaCyc, so a group may be only a fragment of its pathway.

reaction | equation | compartment | EC | gene rule | PMID
Alanyl aminopeptidase (cys-gly) | Cys-Gly + H2O → L-Cysteine + Glycine | cytosol | 3.4.13.18 | WP_089522431.1 or WP_089523803.1 or WP_089524301.1 | -
Cysteine synthase  Thiosulfate | O-Acetyl-L-serine + Reduced thioredoxin + Thiosulfate ⇌ Acetate + L-Cysteine + H+ + Sulfite + Oxidized thioredoxin | cytosol | 2.5.1.47, 2.5.1.49, 4.2.99.8 | WP_089525411.1 | -
Cysteine Desulfhydrase | L-Cysteine + H2O → Hydrogen sulfide + Ammonium + Pyruvate | cytosol | 4.4.1.8 | WP_089526660.1 | -
Cysteine synthase | O-Acetyl-L-serine + Hydrogen sulfide → Acetate + L-Cysteine + H+ | cytosol | 2.5.1.65 | WP_089525575.1 or WP_089526583.1 | -
Cysteine desulfurase | L-Cysteine → L-Alanine + Sulfur | cytosol | - | WP_089522431.1 | -
Cysteine transaminase | 2-Oxoglutarate + L-Cysteine ⇌ L-Glutamate + Mercaptopyruvate | cytosol | 2.6.1.3 | WP_089524239.1 | -
Cysteine synthase | O-Acetyl-L-serine + Hydrogen sulfide → Acetate + L-Cysteine | cytosol | 2.5.1.47, 2.5.1.65 | WP_089525411.1 | -
Sulfite reductase  NADPH2 | 5 H+ + 3 NADPH + Sulfite → 3 H2O + Hydrogen sulfide + 3 NADP+ | cytosol | 1.8.1.2 | WP_089524884.1 | -
Sulfate adenyltransferase | ATP + GTP + H2O + Sulfate → Adenosine 5'-phosphosulfate + GDP + Phosphate + Diphosphate | cytosol | 2.7.7.4 | WP_089525809.1 | -
Adenylyl-sulfate kinase | Adenosine 5'-phosphosulfate + ATP → ADP + H+ + 3'-Phosphoadenylyl sulfate | cytosol | 2.7.1.25 | WP_089523402.1 or WP_089526834.1 | -
Phosphoadenylyl-sulfate reductase (thioredoxin) | 3'-Phosphoadenylyl sulfate + Reduced thioredoxin → 2 H+ + Adenosine 3',5'-bisphosphate + Sulfite + Oxidized thioredoxin | cytosol | 1.8.4.8 | WP_089525841.1 | -
3',5'-bisphosphate nucleotidase | H2O + Adenosine 3',5'-bisphosphate → AMP + Phosphate | cytosol | 3.1.3.7 | - | -
Serine O-acetyltransferase | Acetyl-CoA + L-Serine ⇌ O-Acetyl-L-serine + CoA | cytosol | 2.3.1.30 | WP_089525985.1 | -
O-acetyl-L-serine sulfhydrylase | O-Acetyl-L-serine + Thiosulfate → Acetate + S-Sulfo-L-cysteine | cytosol | 2.5.1.47 | WP_089523070.1 or WP_089525411.1 or WP_089526583.1 or WP_089526660.1 | -
S-sulfo-L-cysteine sulfite lyase | 2 Reduced glutathione + S-Sulfo-L-cysteine → L-Cysteine + Oxidized glutathione + H+ + Sulfite | cytosol | - | - | -